Pathway: Selenocompound metabolism - Aureibaculum algae
KEGG pathway fbe00450
Organism: Aureibaculum algae (Prokaryotes > Bacteria > Bacteroidota > Aureibaculum)
Derived from the reference map by orthology, which does not show that the pathway is active here.
Class: Metabolism > Metabolism of other amino acids

Reactions:
- L-Selenocysteine => L-Alanine + Hydrogen selenide. L-Selenocysteine + Reduced acceptor <=> Hydrogen selenide + L-Alanine + Acceptor (R03599, EC 4.4.1.16). Catalysed by cysteine desulfurase / selenocysteine lyase: FF125_01220.
- Selenate => Adenylyl selenate. ATP + Selenate <=> Diphosphate + Adenylyl selenate (R04929, EC 2.7.7.4). Catalysed by sulfate adenylyltransferase subunit 1: FF125_19165; sulfate adenylyltransferase subunit 2: cysD (FF125_19170).
- L-Selenocystathionine => Selenohomocysteine. L-Selenocystathionine + H2O <=> Selenohomocysteine + Ammonia + Pyruvate (R04941, EC 4.4.1.13). Catalysed by cysteine-S-conjugate beta-lyase: FF125_00445, FF125_13315.
- Selenohomocysteine => L-Selenomethionine. Selenohomocysteine + 5-Methyltetrahydropteroyltri-L-glutamate <=> L-Selenomethionine + Tetrahydropteroyltri-L-glutamate (R09365, EC 2.1.1.13). Catalysed by 5-methyltetrahydrofolate--homocysteine methyltransferase: metH (FF125_19115), FF125_19125.
- L-Selenomethionine => Selenomethionyl-tRNA(Met). ATP + L-Selenomethionine + tRNA(Met) <=> AMP + Diphosphate + Selenomethionyl-tRNA(Met) (R04773, EC 6.1.1.10). Catalysed by methionyl-tRNA synthetase: metG (FF125_00980).
- Selenite => Hydrogen selenide. Hydrogen selenide + 3 NADP+ + 3 H2O <=> Selenite + 3 NADPH + 5 H+ (R03596, EC 1.8.1.9). Catalysed by thioredoxin reductase (NADPH): trxB (FF125_16330), FF125_19145, FF125_20865.
- Methylselenic acid => Methaneselenol. 2 NADPH + 2 H+ + Methylselenic acid <=> 2 NADP+ + 2 H2O + Methaneselenol (R09372, EC 1.8.1.9). Catalysed by thioredoxin reductase (NADPH): trxB, FF125_19145, FF125_20865.
